PHAs Metabolism in Sporanaerobacter acetigenes DSM 13106
Subsystem of EMBL GEMs Sporanaerobacter acetigenes DSM 13106, a genome-scale metabolic model of Sporanaerobacter acetigenes DSM 13106. It holds 6 reactions.
The model file names no subsystems; reactions are grouped by the subsystem or pathway that their identifiers have in BiGG, VMH, KEGG or MetaCyc, so a group may be only a fragment of its pathway.

reaction | equation | compartment | EC | gene rule | PMID
3 Hydroxyacyl ACPCoA Transacylase | (R)-3-Hydroxydodecanoyl-[acyl-carrier protein] + CoA <-> Acyl carrier protein + (R)-3-Hydroxydodecanoyl-CoA | cytosol | - | - | -
3 Hydroxyacyl ACPCoA Transacylase | (R)-3-Hydroxytetradecanoyl-[acyl-carrier protein] + CoA <-> Acyl carrier protein + (R)-3-hydroxytetradecanoyl-coa | cytosol | - | - | -
3 Hydroxyacyl ACPCoA Transacylase | (R)-3-Hydroxyhexanoyl-[acyl-carrier protein] + CoA <-> Acyl carrier protein + (R)-Hydroxyhexanoyl-CoA | cytosol | - | - | -
3R  3 Hydroxyacyl CoANADP oxidoreductase | 3-Oxohexanoyl-CoA + H+ + NADPH <-> NADP+ + (R)-Hydroxyhexanoyl-CoA | cytosol | 1.1.1.36 | - | -
3R  3 Hydroxyacyl CoANADP oxidoreductase | 3-Oxotetradecanoyl-CoA + H+ + NADPH <-> NADP+ + (R)-3-hydroxytetradecanoyl-coa | cytosol | 1.1.1.36 | - | -
R  Hydroxyacyl CoANADP oxidoreductase | 3-Oxododecanoyl-CoA + H+ + NADPH <-> NADP+ + (R)-3-Hydroxydodecanoyl-CoA | cytosol | - | - | -